Organism: Rattus norvegicus (translated from human by orthology)
Modification: demethylation

Substrates and sites (the sources may list a subunit or partner of the modifying enzyme):
1. H3-3b: Lys10 [SIGNOR; PMID 21532585]
2. Q6LED0: Lys10 [SIGNOR; PMID 21532585]

Enzyme: Phf2